Protein biosynthesis > ribosome biogenesis > small ribosomal subunit (SSU) > SSU proteome > associated component RACK1
Oropetium thomaeum, MapMan bin assignment (PLAZA 5.0)

Identifier: 17.1.3.1.33
Parent bin: Protein biosynthesis > ribosome biogenesis > small ribosomal subunit (SSU) > SSU proteome

Genes assigned to this bin (2):
- Ot_Chr3_gn34516
- Ot_Chr5_gn36247
